# Nucleotide excision repair - Erwinia rhapontici
KEGG pathway erp03420
Organism: Erwinia rhapontici (Prokaryotes > Bacteria > Enterobacteria > Erwinia)
Derived from the reference map by orthology, which does not show that the pathway is active here.
Class: Genetic Information Processing > Replication and repair

[Genes]
- ligA (LJN55_16825): DNA ligase (NAD+) [K01972; EC 6.5.1.2]
- polA (LJN55_23075): DNA polymerase I [K02335; EC 2.7.7.7]
- uvrD (LJN55_21990): ATP-dependent DNA helicase UvrD/PcrA/SRS2 [K03657; EC 5.6.2.4]
- uvrA (LJN55_21440): excinuclease ABC subunit A [K03701]
- uvrB (LJN55_06715): excinuclease ABC subunit B [K03702]
- uvrC (LJN55_07910): excinuclease ABC subunit C [K03703]
- mfd (LJN55_08465): transcription-repair coupling factor (superfamily II helicase) [K03723; EC 5.6.2.4]
